Organism: Ovis aries

Ligands in cell-cell communication lists:
ENSOARG00020019378: listed by ConnectomeDB2025; inferred from the human pair; PMID 24104458

Receptor: CD8A